O-Antigen repeat unit biosynthesis - Micropruina glycogenica
KEGG pathway mgg00542
Organism: Micropruina glycogenica (Prokaryotes > Bacteria > Actinomycetota > Micropruina)
Derived from the reference map by orthology, which does not show that the pathway is active here.
Class: Metabolism > Glycan biosynthesis and metabolism

O-antigen is a repetitive glycan polymer synthesized as the most variable part in the lipopolysaccharide (LPS) biosynthesis (map00541). Structural diversity of O-antigen repeat units results from genetic diversity as summarized here for completely sequenced Escherichia coli genomes, many of which are for pathogenic strains.

## Genes
wecA (MPLG2_1152): Decaprenyl-phosphate N-acetylglucosaminephosphotransferase [K02851; EC 2.7.8.33, 2.7.8.35]
